KBase model GCF_000025285.1: Lipopolysaccharide Biosynthesis / Recycling
Organism: Archaeoglobus profundus DSM 5631
10 reactions.
The model file names no subsystems; reactions are grouped by the subsystem or pathway that their identifiers have in BiGG, VMH, KEGG or MetaCyc, so a group may be only a fragment of its pathway.

1. LPS heptose kinase I (LPS core synthesis) (rxn08708_c0)
   ATP + heptosyl-heptosyl-kdo2-lipidA → ADP + 4 H+ + phospho-heptosyl-heptosyl-kdo2-lipidA  (cytosol)

2. heptosyltransferase III (LPS core synthesis) (rxn08712_c0)
   ADP-L-glycero-D-manno-heptose + phospho-heptosyl-heptosyl-kdo2-lipidA → ADP + heptosyl-phospho-heptosyl-heptosyl-kdo2-lipidA  (cytosol)

3. LPS heptose kinase II (LPS core synthesis) (rxn08709_c0)
   ATP + heptosyl-phospho-heptosyl-heptosyl-kdo2-lipidA → ADP + H+ + phospho-heptosyl-phospho-heptosyl-heptosyl-kdo2-lipidA  (cytosol)

4. 3-deoxy-D-manno-octulosonic acid transferase III (LPS core biosynthesis) (rxn08954_c0)
   CMP-KDO + phospho-heptosyl-phospho-heptosyl-heptosyl-kdo2-lipidA → CMP + H+ + kdo-phospho-heptosyl-phospho-heptosyl-heptosyl-kdo2-lipidA  (cytosol)

5. rhamnosyltransferase I (LPS core biosynthesis) (rxn09225_c0)
   4 H+ + dTDP-rhamnose + kdo-phospho-heptosyl-phospho-heptosyl-heptosyl-kdo2-lipidA → dTDP + inner core oligosaccharide lipid A  (cytosol)

6. glucosyltransferase I (LPS core synthesis) (rxn08618_c0)
   UDP-glucose + inner core oligosaccharide lipid A → UDP + 4 H+ + glucosyl-inner core oligosaccharide lipid A  (cytosol)

7. galactosyltransferase I (LPS core synthesis) (rxn08583_c0)
   UDP-glucose + glucosyl-inner core oligosaccharide lipid A → UDP + galactosyl-glucosyl-inner core oligosaccharide lipid A  (cytosol)

8. glucosyltransferase II (LPS core synthesis) (rxn08619_c0)
   UDP-glucose + galactosyl-glucosyl-inner core oligosaccharide lipid A → UDP + glucosyl-galactosyl-glucosyl-inner core oligosaccharide lipid A  (cytosol)

9. glucosyltransferase III (LPS core synthesis) (rxn08620_c0)
   UDP-glucose + glucosyl-galactosyl-glucosyl-inner core oligosaccharide lipid A → UDP + glucosyl-glucosyl-galactosyl-glucosyl-inner core oligosaccharide lipid A  (cytosol)

10. heptosyltransferase IV (LPS core synthesis) (rxn08713_c0)
   ADP-L-glycero-D-manno-heptose + glucosyl-glucosyl-galactosyl-glucosyl-inner core oligosaccharide lipid A → ADP + core oligosaccharide lipid A  (cytosol)